Clusters of the STRING functional association network
Organism: Psychrobacter piechaudii
Each line gives the genes, then the name.

SJM64466.1 (Integrase core domain protein); SJM66913.1 (Integrase core domain protein); SJM66916.1 (Transposase); SJM69230.1 (Transposase); SJM69234.1 (Integrase core domain protein); SJM72623.1 (Integrase core domain protein); SJM72625.1 (Transposase); SJM72851.1 (Hypothetical protein); SJM72852.1 (Integrase core domain protein); SJM72853.1 (Transposase); SJM72854.1 (Hypothetical protein); SJM72855.1 (Hypothetical protein); SJM72993.1 (Integrase core domain protein); SJM72994.1 (Transposase); SJM72995.1 (Hypothetical protein) -> Mixed, incl. DDE transposase retroviral integrase sub-family, and Helix-turn-helix domain
SJM64466.1 (Integrase core domain protein); SJM66913.1 (Integrase core domain protein); SJM66916.1 (Transposase); SJM69230.1 (Transposase); SJM69234.1 (Integrase core domain protein); SJM72623.1 (Integrase core domain protein); SJM72625.1 (Transposase); SJM72993.1 (Integrase core domain protein); SJM72994.1 (Transposase); SJM72995.1 (Hypothetical protein) -> HTH-like domain, and Helix-turn-helix domain
SJM64466.1 (Integrase core domain protein); SJM66913.1 (Integrase core domain protein); SJM66916.1 (Transposase); SJM69230.1 (Transposase); SJM69234.1 (Integrase core domain protein) -> Helix-turn-helix domain, and Integrase, catalytic core
SJM72851.1 (Hypothetical protein); SJM72852.1 (Integrase core domain protein); SJM72853.1 (Transposase); SJM72854.1 (Hypothetical protein); SJM72855.1 (Hypothetical protein) -> Mixed, incl. Bacterial regulatory protein, Fis family, and Integrase-like, catalytic domain superfamily
SJM64497.1 (Hypothetical protein); SJM72310.1 (Integrase core domain protein); SJM72919.1 (Integrase core domain protein); SJM72920.1 (Hypothetical protein); SJM72955.1 (Integrase core domain protein); SJM72956.1 (Hypothetical protein); SJM72957.1 (Hypothetical protein); SJM73108.1 (Transposase); SJM73109.1 (Integrase core domain protein); SJM73110.1 (Transposase) -> Mixed, incl. DDE transposase sub-family, and Transposase
SJM64497.1 (Hypothetical protein); SJM72310.1 (Integrase core domain protein); SJM72919.1 (Integrase core domain protein); SJM72920.1 (Hypothetical protein); SJM73108.1 (Transposase) -> Mixed, incl. DDE transposase sub-family, and Transposase
SJM72955.1 (Integrase core domain protein); SJM72956.1 (Hypothetical protein); SJM72957.1 (Hypothetical protein); SJM73109.1 (Integrase core domain protein); SJM73110.1 (Transposase) -> DDE transposase sub-family, and Transposase
SJM64868.1 (Integrase core domain protein); SJM64874.1 (Transposase); fpr_1 (Ferredoxin--NADP reductase); SJM69471.1 (Integrase core domain protein); SJM70377.1 (Transposase IS66 family protein); SJM70427.1 (IS66 Orf2 like protein); SJM70430.1 (Transposase); SJM70433.1 (Thioesterase superfamily protein); SJM70436.1 (Serpin (serine protease inhibitor)); SJM70437.1 (Hypothetical protein); SJM71823.1 (Transposase IS66 family protein); SJM72243.1 (Transposase); SJM72244.1 (IS2 transposase TnpB); SJM72246.1 (Transposase); SJM72247.1 (Sulfite exporter TauE/SafE); rutF (FMN reductase (NADH) RutF); SJM72252.1 (Hypothetical protein); SJM72494.1 (Hypothetical protein); SJM72809.1 (IS66 Orf2 like protein); SJM72810.1 (Transposase); SJM72933.1 (Transposase); fpr_2 (Ferredoxin--NADP reductase); SJM73151.1 (Putative acyl-CoA thioester hydrolase); bin3 (Putative transposon Tn552 DNA-invertase bin3) -> Mixed, incl. Transposase IS3/IS911family, and IS66 Orf2 like protein
SJM64868.1 (Integrase core domain protein); SJM64874.1 (Transposase); SJM69471.1 (Integrase core domain protein); SJM70377.1 (Transposase IS66 family protein); SJM70427.1 (IS66 Orf2 like protein); SJM70430.1 (Transposase); SJM71823.1 (Transposase IS66 family protein); SJM72243.1 (Transposase); SJM72244.1 (IS2 transposase TnpB); SJM72246.1 (Transposase); SJM72247.1 (Sulfite exporter TauE/SafE); rutF (FMN reductase (NADH) RutF); SJM72252.1 (Hypothetical protein); SJM72809.1 (IS66 Orf2 like protein); SJM72810.1 (Transposase); SJM72933.1 (Transposase); bin3 (Putative transposon Tn552 DNA-invertase bin3) -> Mixed, incl. Transposase IS3/IS911family, and IS66 Orf2 like protein
SJM70377.1 (Transposase IS66 family protein); SJM70427.1 (IS66 Orf2 like protein); SJM70430.1 (Transposase); SJM71823.1 (Transposase IS66 family protein); SJM72809.1 (IS66 Orf2 like protein); SJM72810.1 (Transposase); SJM72933.1 (Transposase) -> Mixed, incl. IS66 Orf2 like protein, and IS66 C-terminal element
SJM72243.1 (Transposase); SJM72244.1 (IS2 transposase TnpB); SJM72246.1 (Transposase); SJM72247.1 (Sulfite exporter TauE/SafE); rutF (FMN reductase (NADH) RutF); SJM72252.1 (Hypothetical protein) -> Mixed, incl. Homeodomain-like domain, and FMN-binding split barrel
fpr_1 (Ferredoxin--NADP reductase); SJM70433.1 (Thioesterase superfamily protein); SJM70436.1 (Serpin (serine protease inhibitor)); SJM70437.1 (Hypothetical protein); fpr_2 (Ferredoxin--NADP reductase); SJM73151.1 (Putative acyl-CoA thioester hydrolase) -> Heme catabolic process, and Thioesterase domain
trmB (tRNA (guanine-N(7)-)-methyltransferase); serS (Serine--tRNA ligase); trmJ (Putative tRNA/rRNA methyltransferase); rsmB (Ribosomal RNA small subunit methyltransferase B); trmL (tRNA (cytidine(34)-2'-O)-methyltransferase); rlmE (Ribosomal RNA large subunit methyltransferase E); SJM72888.1 (tRNA (guanine-N(7)-)-methyltransferase) -> tRNA methylation, and NusB family
SJM66589.1 (Hypothetical protein); SJM71469.1 (Hypothetical protein); SJM71472.1 (Hypothetical protein); SJM71475.1 (Hypothetical protein); SJM71484.1 (Hypothetical protein) -> Mixed, incl. Microtubule
rsmD (Ribosomal RNA small subunit methyltransferase D); rnpA (Ribonuclease P protein component); yidD (Putative membrane protein insertion efficiency factor); uppP (Undecaprenyl-diphosphatase); rsmJ (Ribosomal RNA small subunit methyltransferase J) -> rRNA (guanine-N2-)-methyltransferase activity, and Antibiotic resistance
oprF (Outer membrane porin F precursor); yiaD_1 (Putative lipoprotein YiaD precursor); SJM68869.1 (OmpA-like transmembrane domain protein); SJM68875.1 (Hypothetical protein); SJM68880.1 (Hypothetical protein); porB (Major outer membrane protein P.IB precursor); mucD (Putative periplasmic serine endoprotease DegP-like precursor); pal (Outer membrane protein P6 precursor); exbB_1 (Biopolymer transport protein ExbB); exbD_1 (Biopolymer transport protein ExbD); SJM72479.1 (Hypothetical protein); SJM72481.1 (Translocation protein TolB); exbD_2 (Biopolymer transport protein ExbD); exbB_2 (Biopolymer transport protein ExbB); SJM72841.1 (Transport protein TonB); hemR (Hemin receptor precursor); yiaD_2 (Putative lipoprotein YiaD precursor); btuB (Vitamin B12 transporter BtuB precursor) -> Porin activity, and MotA/TolQ/ExbB proton channel
pal (Outer membrane protein P6 precursor); exbB_1 (Biopolymer transport protein ExbB); exbD_1 (Biopolymer transport protein ExbD); SJM72479.1 (Hypothetical protein); SJM72481.1 (Translocation protein TolB); exbD_2 (Biopolymer transport protein ExbD); exbB_2 (Biopolymer transport protein ExbB); SJM72841.1 (Transport protein TonB); hemR (Hemin receptor precursor); btuB (Vitamin B12 transporter BtuB precursor) -> Mixed, incl. TonB box, and MotA/TolQ/ExbB proton channel
exbD_2 (Biopolymer transport protein ExbD); exbB_2 (Biopolymer transport protein ExbB); SJM72841.1 (Transport protein TonB); hemR (Hemin receptor precursor); btuB (Vitamin B12 transporter BtuB precursor) -> TonB box, and MotA/TolQ/ExbB proton channel
pal (Outer membrane protein P6 precursor); exbB_1 (Biopolymer transport protein ExbB); exbD_1 (Biopolymer transport protein ExbD); SJM72479.1 (Hypothetical protein); SJM72481.1 (Translocation protein TolB) -> Protein import, and Biopolymer transport protein ExbD/TolR
oprF (Outer membrane porin F precursor); yiaD_1 (Putative lipoprotein YiaD precursor); SJM68869.1 (OmpA-like transmembrane domain protein); SJM68875.1 (Hypothetical protein); SJM68880.1 (Hypothetical protein); porB (Major outer membrane protein P.IB precursor); mucD (Putative periplasmic serine endoprotease DegP-like precursor) -> Porin activity
ybeZ (PhoH-like protein); ybeY (Endoribonuclease YbeY); truA (tRNA pseudouridine synthase A); gor (Glutathione reductase); mrsA (Peptide methionine sulfoxide reductase MsrA); gloA (Lactoylglutathione lyase); yghU (Disulfide-bond oxidoreductase YghU); dsbD (Thiol:disulfide interchange protein DsbD precursor); sodB (Superoxide dismutase [Fe]); rsmH (Ribosomal RNA small subunit methyltransferase H); SJM67513.1 (Putative multidrug export ATP-binding/permease protein); msrAB (Peptide methionine sulfoxide reductase MsrA/MsrB); katE (Catalase C); katA (Catalase); SJM70315.1 (Putative metallo-hydrolase); resA (Thiol-disulfide oxidoreductase ResA); SJM71247.1 (Molybdopterin biosynthesis protein MoeB); grxC (Glutaredoxin-3); pspE (Thiosulfate sulfurtransferase PspE precursor); ahpF (Alkyl hydroperoxide reductase subunit F); gstB (Glutathione S-transferase GstB); trxB (Thioredoxin reductase); msbA (Lipid A export ATP-binding/permease protein MsbA); fur (Ferric uptake regulation protein); phrB (Deoxyribodipyrimidine photo-lyase); ahpC (Alkyl hydroperoxide reductase subunit C); tsaA_1 (Putative peroxiredoxin); gloB_2 (Hydroxyacylglutathione hydrolase); yfkM (General stress protein 18); SJM73012.1 (Putative peroxiredoxin); SJM73050.1 (Putative glutaredoxin.1/MT3292); trxA (Thioredoxin-1); SJM73092.1 (Hypothetical protein); msrB (Peptide methionine sulfoxide reductase MsrB) -> Mixed, incl. Cellular oxidant detoxification, and Oxidoreductase activity, acting on a sulfur group of donors
gor (Glutathione reductase); mrsA (Peptide methionine sulfoxide reductase MsrA); yghU (Disulfide-bond oxidoreductase YghU); dsbD (Thiol:disulfide interchange protein DsbD precursor); sodB (Superoxide dismutase [Fe]); msrAB (Peptide methionine sulfoxide reductase MsrA/MsrB); katE (Catalase C); katA (Catalase); resA (Thiol-disulfide oxidoreductase ResA); grxC (Glutaredoxin-3); ahpF (Alkyl hydroperoxide reductase subunit F); gstB (Glutathione S-transferase GstB); trxB (Thioredoxin reductase); fur (Ferric uptake regulation protein); ahpC (Alkyl hydroperoxide reductase subunit C); tsaA_1 (Putative peroxiredoxin); yfkM (General stress protein 18); SJM73012.1 (Putative peroxiredoxin); SJM73050.1 (Putative glutaredoxin.1/MT3292); trxA (Thioredoxin-1); SJM73092.1 (Hypothetical protein); msrB (Peptide methionine sulfoxide reductase MsrB) -> Cellular oxidant detoxification, and Oxidoreductase activity, acting on a sulfur group of donors
gor (Glutathione reductase); mrsA (Peptide methionine sulfoxide reductase MsrA); yghU (Disulfide-bond oxidoreductase YghU); dsbD (Thiol:disulfide interchange protein DsbD precursor); msrAB (Peptide methionine sulfoxide reductase MsrA/MsrB); resA (Thiol-disulfide oxidoreductase ResA); grxC (Glutaredoxin-3); gstB (Glutathione S-transferase GstB); SJM73092.1 (Hypothetical protein); msrB (Peptide methionine sulfoxide reductase MsrB) -> Protein-disulfide reductase (NAD(P)) activity, and Oxidoreductase activity, acting on a sulfur group of donors, disulfide as acceptor
mrsA (Peptide methionine sulfoxide reductase MsrA); dsbD (Thiol:disulfide interchange protein DsbD precursor); msrAB (Peptide methionine sulfoxide reductase MsrA/MsrB); resA (Thiol-disulfide oxidoreductase ResA); msrB (Peptide methionine sulfoxide reductase MsrB) -> Oxidoreductase activity, acting on a sulfur group of donors, disulfide as acceptor, and Thioredoxin
sodB (Superoxide dismutase [Fe]); katE (Catalase C); katA (Catalase); ahpF (Alkyl hydroperoxide reductase subunit F); trxB (Thioredoxin reductase); fur (Ferric uptake regulation protein); ahpC (Alkyl hydroperoxide reductase subunit C); tsaA_1 (Putative peroxiredoxin); yfkM (General stress protein 18); SJM73012.1 (Putative peroxiredoxin); trxA (Thioredoxin-1) -> Mixed, incl. Reactive oxygen species metabolic process, and Peroxiredoxin, AhpC-type
ahpF (Alkyl hydroperoxide reductase subunit F); trxB (Thioredoxin reductase); ahpC (Alkyl hydroperoxide reductase subunit C); tsaA_1 (Putative peroxiredoxin); SJM73012.1 (Putative peroxiredoxin); trxA (Thioredoxin-1) -> Peroxiredoxin, AhpC-type, and Pyridine nucleotide-disulphide oxidoreductase, class-II, active site
ybeZ (PhoH-like protein); ybeY (Endoribonuclease YbeY); truA (tRNA pseudouridine synthase A); gloA (Lactoylglutathione lyase); rsmH (Ribosomal RNA small subunit methyltransferase H); SJM67513.1 (Putative multidrug export ATP-binding/permease protein); SJM70315.1 (Putative metallo-hydrolase); SJM71247.1 (Molybdopterin biosynthesis protein MoeB); pspE (Thiosulfate sulfurtransferase PspE precursor); msbA (Lipid A export ATP-binding/permease protein MsbA); phrB (Deoxyribodipyrimidine photo-lyase); gloB_2 (Hydroxyacylglutathione hydrolase) -> Mixed, incl. Rhodanese Homology Domain, and Metallo-beta-lactamase superfamily
truA (tRNA pseudouridine synthase A); rsmH (Ribosomal RNA small subunit methyltransferase H); SJM70315.1 (Putative metallo-hydrolase); SJM71247.1 (Molybdopterin biosynthesis protein MoeB); pspE (Thiosulfate sulfurtransferase PspE precursor) -> Rhodanese Homology Domain, and rRNA (cytosine) methyltransferase activity
ybeZ (PhoH-like protein); ybeY (Endoribonuclease YbeY); SJM67513.1 (Putative multidrug export ATP-binding/permease protein); msbA (Lipid A export ATP-binding/permease protein MsbA); phrB (Deoxyribodipyrimidine photo-lyase) -> ABC transporter transmembrane region, and Response to UV
SJM64545.1 (Acid shock protein); lon_1 (Lon protease); SJM66175.1 (Chaperone-modulator protein CbpM); cbpA (Curved DNA-binding protein); erpA (Iron-sulfur cluster insertion protein ErpA); dnaJ (Chaperone protein DnaJ); SJM66798.1 (Intramembrane serine protease GlpG); clpP (ATP-dependent Clp protease proteolytic subunit precursor); clpX (ATP-dependent Clp protease ATP-binding subunit ClpX); hslO (33 kDa chaperonin); htpX (Protease HtpX); SJM68155.1 (Transcriptional regulator BolA); nfuA (Fe/S biogenesis protein NfuA); grpE (Heat shock protein GrpE); dnaK (Chaperone protein DnaK); hflK (Modulator of FtsH protease HflK); zntR (HTH-type transcriptional regulator ZntR); htpG (Chaperone protein HtpG); clpB_1 (Chaperone protein ClpB); iscR (HTH-type transcriptional regulator IscR); iscS (Cysteine desulfurase); nifU (NifU-like protein); iscA (Iron-binding protein IscA); hscB (Co-chaperone protein HscB); hscA (Chaperone protein HscA); groL (60 kDa chaperonin); groS (10 kDa chaperonin); SJM71994.1 (Hypothetical protein); clpS (ATP-dependent Clp protease adapter protein ClpS); clpB_2 (Chaperone protein ClpB); grxD (Glutaredoxin-4); ftsH (ATP-dependent zinc metalloprotease FtsH); hslR (Heat shock protein 15) -> Mixed, incl. Protein folding, and Iron-sulfur cluster assembly
SJM64545.1 (Acid shock protein); lon_1 (Lon protease); SJM66175.1 (Chaperone-modulator protein CbpM); cbpA (Curved DNA-binding protein); dnaJ (Chaperone protein DnaJ); clpP (ATP-dependent Clp protease proteolytic subunit precursor); clpX (ATP-dependent Clp protease ATP-binding subunit ClpX); hslO (33 kDa chaperonin); grpE (Heat shock protein GrpE); dnaK (Chaperone protein DnaK); zntR (HTH-type transcriptional regulator ZntR); htpG (Chaperone protein HtpG); clpB_1 (Chaperone protein ClpB); groL (60 kDa chaperonin); groS (10 kDa chaperonin); clpS (ATP-dependent Clp protease adapter protein ClpS); clpB_2 (Chaperone protein ClpB); hslR (Heat shock protein 15) -> Protein folding, and Cellular response to heat
SJM64545.1 (Acid shock protein); lon_1 (Lon protease); dnaJ (Chaperone protein DnaJ); clpP (ATP-dependent Clp protease proteolytic subunit precursor); clpX (ATP-dependent Clp protease ATP-binding subunit ClpX); grpE (Heat shock protein GrpE); dnaK (Chaperone protein DnaK); htpG (Chaperone protein HtpG); clpB_1 (Chaperone protein ClpB); groL (60 kDa chaperonin); groS (10 kDa chaperonin); clpS (ATP-dependent Clp protease adapter protein ClpS); clpB_2 (Chaperone protein ClpB) -> Stress response, and Protein folding chaperone
dnaJ (Chaperone protein DnaJ); grpE (Heat shock protein GrpE); dnaK (Chaperone protein DnaK); htpG (Chaperone protein HtpG); groL (60 kDa chaperonin); groS (10 kDa chaperonin) -> Protein folding chaperone, and Stress response
nfuA (Fe/S biogenesis protein NfuA); iscR (HTH-type transcriptional regulator IscR); iscS (Cysteine desulfurase); nifU (NifU-like protein); iscA (Iron-binding protein IscA); hscB (Co-chaperone protein HscB); hscA (Chaperone protein HscA) -> Iron-sulfur cluster assembly
ihfA (Integration host factor subunit alpha); csrA (Carbon storage regulator); kefC (Glutathione-regulated potassium-efflux system protein KefC); ihfB (Integration host factor subunit beta); yocK (General stress protein 16O); hfq (RNA-binding protein Hfq) -> Mixed, incl. Histone-like DNA-binding protein, and Activator
recA (Recombinase A); recX (Regulatory protein RecX); dinB (DNA polymerase IV); rapA (RNA polymerase-associated protein RapA); ssb (Single-stranded DNA-binding protein); uvrA (UvrABC system protein A); mutS (DNA mismatch repair protein MutS); recG (ATP-dependent DNA helicase RecG); SJM66165.1 (DNA polymerase III subunit chi); recN (DNA repair protein RecN); polA (DNA polymerase I); tilS (tRNA(Ile)-lysidine synthase); xerD (Tyrosine recombinase XerD); SJM67048.1 (Hypothetical protein); SJM67054.1 (Hypothetical protein); mutM (Formamidopyrimidine-DNA glycosylase); recD (RecBCD enzyme subunit RecD); recB (RecBCD enzyme subunit RecB); recC (RecBCD enzyme subunit RecC); uvrC (UvrABC system protein C); SJM68513.1 (DNA polymerase III subunit delta); rep (ATP-dependent DNA helicase Rep); SJM68829.1 (Hypothetical protein); comM (Competence protein ComM); exoX_1 (Exodeoxyribonuclease 10); SJM70000.1 (Sodium Bile acid symporter family protein); uvrD1 (ATP-dependent DNA helicase UvrD1); priA (Primosomal protein N); radA (Hypothetical protein); sbcC (Nuclease SbcCD subunit C); sbcD (Nuclease SbcCD subunit D); SJM70813.1 (DNA-dependent helicase II); SJM70872.1 (Hypothetical protein); recO (DNA repair protein RecO); dnaQ (DNA polymerase III subunit epsilon); recJ (Single-stranded-DNA-specific exonuclease RecJ); xerC (Tyrosine recombinase XerC); recF (DNA replication and repair protein RecF); dnaN (DNA polymerase III subunit beta); dnaA (Chromosomal replication initiator protein DnaA); uvrB (UvrABC system protein B); dnaE (DNA polymerase III subunit alpha); ftsK (DNA translocase FtsK); recR (Recombination protein RecR); holB (DNA polymerase III subunit delta'); exoX_2 (Exodeoxyribonuclease 10); mfd (Transcription-repair-coupling factor); SJM72464.1 (Putative frv operon regulatory protein); dnaG (DNA primase); dnaB (Replicative DNA helicase); ruvC (Crossover junction endodeoxyribonuclease RuvC); ruvA (Holliday junction ATP-dependent DNA helicase RuvA); dnaX (DNA polymerase III subunit tau); ruvB (Holliday junction ATP-dependent DNA helicase RuvB); mobA_2 (Mobilization protein A); mutL (DNA mismatch repair protein MutL) -> DNA repair, and DNA replication
recA (Recombinase A); recX (Regulatory protein RecX); dinB (DNA polymerase IV); rapA (RNA polymerase-associated protein RapA); uvrA (UvrABC system protein A); SJM66165.1 (DNA polymerase III subunit chi); polA (DNA polymerase I); SJM67048.1 (Hypothetical protein); SJM67054.1 (Hypothetical protein); mutM (Formamidopyrimidine-DNA glycosylase); recD (RecBCD enzyme subunit RecD); recB (RecBCD enzyme subunit RecB); recC (RecBCD enzyme subunit RecC); uvrC (UvrABC system protein C); SJM68513.1 (DNA polymerase III subunit delta); rep (ATP-dependent DNA helicase Rep); exoX_1 (Exodeoxyribonuclease 10); radA (Hypothetical protein); sbcC (Nuclease SbcCD subunit C); sbcD (Nuclease SbcCD subunit D); SJM70813.1 (DNA-dependent helicase II); dnaQ (DNA polymerase III subunit epsilon); dnaN (DNA polymerase III subunit beta); uvrB (UvrABC system protein B); dnaE (DNA polymerase III subunit alpha); holB (DNA polymerase III subunit delta'); exoX_2 (Exodeoxyribonuclease 10); SJM72464.1 (Putative frv operon regulatory protein); dnaX (DNA polymerase III subunit tau); mobA_2 (Mobilization protein A) -> Exonuclease activity, and Endodeoxyribonuclease complex
recA (Recombinase A); recX (Regulatory protein RecX); dinB (DNA polymerase IV); rapA (RNA polymerase-associated protein RapA); uvrA (UvrABC system protein A); polA (DNA polymerase I); SJM67048.1 (Hypothetical protein); SJM67054.1 (Hypothetical protein); mutM (Formamidopyrimidine-DNA glycosylase); recD (RecBCD enzyme subunit RecD); recB (RecBCD enzyme subunit RecB); recC (RecBCD enzyme subunit RecC); uvrC (UvrABC system protein C); rep (ATP-dependent DNA helicase Rep); radA (Hypothetical protein); sbcC (Nuclease SbcCD subunit C); sbcD (Nuclease SbcCD subunit D); SJM70813.1 (DNA-dependent helicase II); uvrB (UvrABC system protein B); SJM72464.1 (Putative frv operon regulatory protein); mobA_2 (Mobilization protein A) -> DNA repair, and Helicase activity
recA (Recombinase A); dinB (DNA polymerase IV); rapA (RNA polymerase-associated protein RapA); uvrA (UvrABC system protein A); polA (DNA polymerase I); SJM67048.1 (Hypothetical protein); SJM67054.1 (Hypothetical protein); uvrC (UvrABC system protein C); rep (ATP-dependent DNA helicase Rep); sbcC (Nuclease SbcCD subunit C); sbcD (Nuclease SbcCD subunit D); uvrB (UvrABC system protein B) -> Mixed, incl. DNA repair complex, and DNA/RNA polymerase superfamily
recA (Recombinase A); dinB (DNA polymerase IV); polA (DNA polymerase I); SJM67048.1 (Hypothetical protein); SJM67054.1 (Hypothetical protein) -> DNA/RNA polymerase superfamily, and DNA recombination and repair protein RecA-like, ATP-binding domain
